Regulon: LOC106318276 targets (part 2 of 2)
Species: Brassica oleracea
Database: PlantRegMap

Genes with the motif in their promoter, continued:
LOC106301663, LOC106294782, LOC106308399, LOC106316401, LOC106331912, LOC106316992, LOC106326718, LOC106330534, LOC106306737, LOC106336206, LOC106333282, LOC106328097, LOC106334942, LOC106297140, LOC106312637, LOC106339197, LOC106332265, LOC106305670, LOC106293344, LOC106312663, LOC106314994, LOC106342519, LOC106332490, LOC106310815, LOC106320174,
LOC106299181, LOC106310092, LOC106325680, LOC106298477, LOC106329563, LOC106310813, LOC106333226, LOC106307112, LOC106311481, LOC106342112, LOC106316208, LOC106308760, LOC106293851, LOC106318521, LOC106296451, LOC106314810, LOC106295758, LOC106316459, LOC106304344, LOC106321272, LOC106338535, LOC106325273, LOC106318867, LOC106303976, LOC106330542,
LOC106328438, LOC106329482, LOC106313324, LOC106307818, LOC106333864, LOC106313779, LOC106306026, LOC106329628, LOC106344393, LOC106296869, LOC106323915, LOC106342241, LOC106294235, LOC106343120, LOC106312152, LOC106313040, LOC106328108, LOC106300831, LOC106323237, LOC106339409, LOC106324917, LOC106330099, LOC106318133, LOC106313335, LOC106339676,
LOC106335028, LOC106334502, LOC106333652, LOC106312203, LOC106343783, LOC106314070, LOC106331237, LOC106338640, LOC106305915, LOC106294993, LOC106330169, LOC106315687, LOC106296493, LOC106331388, LOC106307410, LOC106340758, LOC106313042, LOC106320748, LOC106311906, LOC106295142, LOC106319267, LOC106339177, LOC106299821, LOC106309491, LOC106334219,
LOC106314617, LOC106311575, LOC106311842, LOC106329810, LOC106304814, LOC106309992, LOC106328188, LOC106344825, LOC106338183, LOC106331745, LOC106296933, LOC106328841, LOC106319492, LOC106324226, LOC106326509, LOC106343196, LOC106318628, LOC106336234, LOC106331484, LOC106324424, LOC106337820, LOC106329180, LOC106304517, LOC106339044, LOC106316277,
LOC106292339, LOC106328030, LOC106318308, LOC106294670, LOC106337196, LOC106327927, LOC106310760, LOC106331083, LOC106324377, LOC106307116, LOC106318354, LOC106311311, LOC106299395, LOC106313691, LOC106297038, LOC106317800, LOC106324414, LOC106333401, LOC106337014, LOC106311718, LOC106328093, LOC106333540, LOC106295461, LOC106318921, LOC106330290,
LOC106292226, LOC106333563, LOC106312686, LOC106319345, LOC106302914, LOC106338876, LOC106294479, LOC106336171, LOC106317783, LOC106298573, LOC106305263, LOC106319094, LOC106307591, TRNAT-CGU, LOC106296371, LOC106323909, LOC106299905, LOC106330676, LOC106292507, LOC106315949, LOC106308822, LOC106325988, LOC106302467, LOC106321863, LOC106331216,
LOC106328116, LOC106336087, LOC106317903, LOC106296192, LOC106300485, LOC106339394, LOC106330732, LOC106315400, LOC106342208, LOC106311769, LOC106322556, LOC106321717, LOC106295050, LOC106296216, LOC106329211, LOC106337998, LOC106341386, LOC106333547, LOC106295943, LOC106298983, LOC106334578, LOC106336785, LOC106301912, LOC106303100, LOC106298167,
LOC106331702, LOC106327687, LOC106308078, LOC106329090, LOC106313071, LOC106298465, LOC106292882, LOC106344506, LOC106333350, LOC106326975, LOC106331153, LOC106327639, LOC106310978, LOC106315377, LOC106292975, LOC106295663, LOC106308767, LOC106339381, LOC106317946, LOC106320353, LOC106318762, LOC106336553, LOC106300216, LOC106296253, LOC106306086,
LOC106298808, LOC106306249, LOC106325137, LOC106303700, LOC106308692, LOC106319423, LOC106311597, LOC106297879, LOC106294936, LOC106336810, LOC106333463, LOC106311629, LOC106312717, LOC106342311, LOC106331057, LOC106303862, LOC106339762, LOC106314361, LOC106318314, LOC106336123, LOC106296663, LOC106334387, LOC106295768, LOC106339097, LOC106305078,
LOC106301441, LOC106297368, LOC106322872, LOC106296893, LOC106297251, LOC106292959, LOC106336439, LOC106335720, LOC106296426, LOC106343707, LOC106341899, LOC106341935, LOC106339793, LOC106320646, LOC106304503, LOC106326206, LOC106310059, LOC106305739, LOC106331308, LOC106304077, LOC106315783, LOC106337252, LOC106311043, LOC106311943, LOC106300735,
LOC106328092, LOC106300897, LOC106310141, LOC106294676, LOC106313521, LOC106293392, LOC106321802, LOC106319362, LOC106318281, LOC106323723, LOC106328263, LOC106302017, LOC106313589, LOC106330829, LOC106295405, LOC106305006, LOC106340493, LOC106341597, LOC106315286, LOC106343078, LOC106322785, LOC106318567, LOC106342301, LOC106311561, LOC106319046,
LOC106299345, LOC106316966, LOC106344572, LOC106322228, LOC106311385, LOC106303774, LOC106294579, LOC106315848, LOC106335100, LOC106338219, LOC106329269, LOC106335932, LOC106316709, LOC106321633, LOC106299786, LOC106304150, LOC106292299, LOC106295608, LOC106330880, LOC106339652, LOC106297072, LOC106306888, LOC106335361, LOC106344795, LOC106343848,
LOC106294048, LOC106310955, LOC106341171, LOC106323583, LOC106316115, LOC106313228, LOC106306125, LOC106298645, LOC106295331, LOC106334782, LOC106303783, LOC106303220, LOC106302719, LOC106324762, LOC106339217, LOC106335186, LOC106342794, LOC106328115, LOC106335284, LOC106335494, LOC106311884, LOC106314848, LOC106332497, LOC106300164, LOC106333984,
LOC106299634, LOC106315476, LOC106344745, LOC106339787, LOC106308303, LOC106324024, LOC106343657, LOC106300938, LOC106309425, LOC106312543, LOC106303284, LOC106340962, LOC106323165, LOC106299550, LOC106335334, LOC106340935, LOC106341691, LOC106329081, LOC106341598, LOC106293274, LOC106309669, LOC106313043, LOC106303004, LOC106297351, LOC106331372,
LOC106295317, LOC106309681, LOC106292231, LOC106328130, LOC106304290, LOC106308552, LOC106318897, LOC106327327, LOC106327289, LOC106314026, LOC106315821, LOC106337932, LOC106336195, LOC106335145, LOC106306147, LOC106296934, LOC106316661, LOC106299105, LOC106328285, LOC106327292, LOC106334902, LOC106296822, LOC106340332, LOC106334856, LOC106325000,
LOC106298695, LOC106311281, LOC106331369, LOC106293755, LOC106332325, LOC106303468, LOC106302437, TRNAS-CGA, LOC106303918, LOC106297233, LOC106310169, LOC106324785, LOC106293846, LOC106324582, LOC106296445, LOC106312646, LOC106311603, LOC106327025, LOC106312933, LOC106343157, LOC106318831, LOC106296288, LOC106342378, LOC106325809, LOC106294833,
LOC106293327, LOC106292725, LOC106301528, LOC106307557, LOC106341867, LOC106344736, LOC106325352, LOC106305710, LOC106327503, LOC106336251, LOC106312137, LOC106309856, LOC106320302, LOC106298774, LOC106308062, LOC106341726, LOC106295622, LOC106314165, LOC106326650, LOC106305738, LOC106318625, LOC106302939, LOC106333176, LOC106328693, LOC106339737,
LOC106292374, LOC106301058, LOC106303906, LOC106300239, LOC106303371, LOC106294972, LOC106322238, LOC106296473, LOC106319020, LOC106329913, LOC106314298, LOC106294326, LOC106318549, LOC106298681, LOC106341048, LOC106297544, LOC106314975, LOC106309644, LOC106300553, LOC106337291, LOC106305391, LOC106312566, LOC106338492, LOC106298843, LOC106317073,
LOC106310732, LOC106312404, LOC106293530, LOC106295382, LOC106309579, LOC106292898, LOC106344147, LOC106327923, LOC106326168, LOC106325902, LOC106302539, LOC106320346, LOC106336238, LOC106319640, LOC106297757, LOC106303510, LOC106303608, LOC106334143, LOC106343519, LOC106321300, LOC106315729, LOC106326050, LOC106310044, LOC106299443, LOC106329248,
LOC106335114, LOC106319729, LOC106335075, LOC106335471, LOC106316200, LOC106313887, LOC106319043, LOC106299506, LOC106296602, LOC106336010, LOC106300185, LOC106334731, LOC106315945, LOC106342745, LOC106309544, LOC106320980, LOC106326016, LOC106310775, LOC106323771, LOC106299340, LOC106313420, LOC106319346, LOC106296559, LOC106293182, LOC106338826,
LOC106307382, LOC106326716, LOC106338442, LOC106338313, TRNAP-UGG, LOC106295735, LOC106327604, LOC106326254, LOC106300248, LOC106299521, LOC106323168, LOC106340907, LOC106300447, LOC106307824, LOC106339261, LOC106345012, LOC106321071, LOC106334379, LOC106333760, LOC106317901, LOC106317628, LOC106296318, LOC106296102, LOC106305962, LOC106331259,
LOC106325591, LOC106322443, LOC106302549, LOC106313417, LOC106320019, LOC106292323, LOC106301342, LOC106311500, LOC106324688, LOC106295513, LOC106298718, LOC106320154, LOC106341687, LOC106304095, LOC106318235, LOC106299467, LOC106341671, LOC106300364, LOC106299575, LOC106324061, LOC106332175, LOC106323828, LOC106301430, LOC106315502, LOC106329128,
LOC106334845, LOC106312249, LOC106318791, LOC106325037, LOC106330126, LOC106320686, LOC106312438, LOC106303843, LOC106341742, LOC106323727, LOC106338809, LOC106341763, LOC106335718, LOC106313860, LOC106310629, LOC106298080, LOC106294806, LOC106311526, LOC106313229, LOC106295120, LOC106311286, LOC106325170, LOC106310089, LOC106339851, LOC106302760,
LOC106315077, LOC106343869, LOC106294758, LOC106300540, LOC106305887, LOC106307667, LOC106302421, LOC106331138, LOC106306206, LOC106344944, LOC106294136, LOC106324393, LOC106342747, LOC106296720, LOC106295113, LOC106315068, LOC106340481, LOC106312994, LOC106301771, LOC106325863, LOC106302647, LOC106299872, LOC106312104, LOC106309614, LOC106305425,
LOC106299418, TRNAL-CAA, LOC106320645, LOC106296777, LOC106313444, LOC106332303, LOC106344592, LOC106307436, LOC106297307, LOC106304319, LOC106318575, LOC106316815, LOC106330935, LOC106298394, LOC106343683, LOC106339814, LOC106335928, LOC106293780, LOC106320562, LOC106337763, LOC106326159, LOC106322746, LOC106330189, LOC106299938, LOC106342181,
LOC106336261, LOC106300070, LOC106324882, LOC106335542, LOC106344543, LOC106339284, LOC106296283, LOC106344106, LOC106327109, LOC106337872, LOC106324216, LOC106311351, LOC106320679, LOC106297910, LOC106302264, LOC106313718, LOC106304103, LOC106315814, LOC106324789, LOC106317505, LOC106338551, LOC106293140, LOC106324089, LOC106304250, LOC106344935,
LOC106314434, LOC106301891, LOC106302924, LOC106296126, LOC106306898, LOC106328436, LOC106320056, LOC106343341, LOC106302156, LOC106328175, LOC106315173, LOC106338556, LOC106337118, LOC106336317, LOC106344068, LOC106302861, LOC106312579, LOC106321187, LOC106301868, LOC106327392, LOC106332278, LOC106298068, LOC106314155, LOC106335875, LOC106338746,
LOC106297660, LOC106317624, LOC106316486, LOC106299166, LOC106339071, LOC106341405, LOC106292897, LOC106344588, LOC106337659, LOC106343046, LOC106312761, LOC106320262, LOC106321504, LOC106309312, LOC106296252, LOC106329910, LOC106317741, LOC106299067, LOC106325042, LOC106344407, LOC106296688, LOC106292186, LOC106297928, LOC106308640, LOC106312423,
LOC106321809, LOC106307915, LOC106343108, LOC106298249, LOC106318776, LOC106321252, LOC106294103, LOC106303183, LOC106335733, LOC106292754, LOC106303727, LOC106335137, LOC106343698, LOC106324597, LOC106307739, LOC106343442, LOC106337580, LOC106331579, LOC106328592, LOC106333857, LOC106329492, LOC106305979, LOC106292357, LOC106295833, LOC106302911,
LOC106305459, LOC106316378, LOC106342015, LOC106337343, LOC106301399, LOC106305977, LOC106307490, LOC106316392, LOC106309014, LOC106328525, LOC106315084, LOC106320160, LOC106303723, LOC106339379, LOC106331323, LOC106292647, LOC106316719, LOC106335094, LOC106320987, LOC106328719, LOC106300121, LOC106341098, LOC106334223, LOC106311664, LOC106323341,
LOC106307105, LOC106297997, LOC106312988, LOC106328794, LOC106324742, LOC106342981, LOC106312611, LOC106306664, LOC106312568, LOC106333195, LOC106295688, LOC106326489, LOC106317935, LOC106331413, LOC106325317, LOC106309465, LOC106338749, LOC106331051, LOC106305905, LOC106337687, LOC106298379, LOC106330447, LOC106327341, LOC106339620, LOC106338956,
LOC106319814, LOC106312476, LOC106319764, LOC106297704, LOC106338414, LOC106319721, LOC106298591, LOC106309431, LOC106340267, LOC106308359, LOC106292672, LOC106312441, LOC106304426, LOC106296733, LOC106311406, LOC106325231, LOC106331509, LOC106294301, LOC106314883, LOC106312251, LOC106327867, LOC106323462, LOC106330986, LOC106306546, LOC106301581,
LOC106293273, LOC106295234, LOC106330909, LOC106316565, LOC106340375, LOC106330747, LOC106323233, LOC106323302, LOC106335752, LOC106299685, LOC106313538, LOC106294507, LOC106312874, LOC106296442, LOC106320922, LOC106318475, LOC106318680, LOC106331230, LOC106304148, LOC106329233, LOC106322811, LOC106328401, LOC106336720, LOC106322862, LOC106331978,
LOC106341925, LOC106335726, LOC106332921, LOC106343849, LOC106296552, LOC106323667, LOC106319312, LOC106312823, LOC106319782, LOC106338758, LOC106303679, LOC106319062, LOC106334489, LOC106308527, LOC106344570, LOC106310105, LOC106330589, LOC106298648, LOC106317895, LOC106319885, LOC106297450, LOC106293409, LOC106317763, LOC106302456, LOC106326301,
LOC106329683, LOC106299512, LOC106337484, LOC106335072, LOC106292675, LOC106332361, LOC106307847, LOC106342068, LOC106299931, LOC106295377, LOC106319385, LOC106321471, LOC106311704, LOC106299666, LOC106342029, LOC106303898, LOC106293043, LOC106310281, LOC106326562, LOC106335304, LOC106326915, LOC106303393, LOC106339474, LOC106295195, LOC106337690,
LOC106328505, LOC106334497, LOC106341212, LOC106316564, LOC106320086, LOC106340063, LOC106312256, LOC106337703, LOC106302804, LOC106343990, LOC106293044, LOC106297333, LOC106294768, LOC106318044, LOC106344196, LOC106298161, LOC106293088, LOC106332187, LOC106337504, LOC106292630, LOC106307332, LOC106335046, LOC106322896, LOC106319260, LOC106300616,
LOC106327874, LOC106329210, LOC106326717, LOC106308360, LOC106315746, LOC106339937, LOC106297541, LOC106339485, LOC106312289, LOC106333383, LOC106319329, LOC106341708, LOC106325418, LOC106312580, LOC106296206, LOC106294753, LOC106314512, LOC106305599, LOC106327294, LOC106292462, LOC106300405, LOC106319677, LOC106312058, LOC106335159, LOC106311002,
LOC106336393, LOC106333638, LOC106334601, LOC106313167, LOC106343650, LOC106336394, LOC106309477, LOC106324679, LOC106323521, LOC106344816, LOC106301337, LOC106322180, LOC106331541, LOC106302466, LOC106343991, LOC106327974, LOC106325656, LOC106308459, LOC106310155, LOC106318170, LOC106320372, LOC106341692, LOC106300241, LOC106296814, LOC106343294,
LOC106296339, LOC106342315, LOC106322968, LOC106316057, LOC106310749, LOC106297349, LOC106307592, LOC106328850, LOC106323285, LOC106303240, LOC106302327, LOC106318413, LOC106337054, LOC106299474, LOC106293153, LOC106323074, LOC106319167, LOC106330188, LOC106302460, LOC106292931, LOC106332902, LOC106342846, LOC106332932, LOC106313842, LOC106322957,
LOC106306629, LOC106331792, LOC106313004, orf113b, LOC106305351, LOC106336092, LOC106330380, LOC106324576, LOC106296327, LOC106307995, LOC106336791, LOC106320345, LOC106294791, LOC106342546, LOC106343002, LOC106327095, LOC106337417, LOC106297854, LOC106301281, LOC106330773, LOC106327819, LOC106317078, TRNAA-CGC, LOC106307056, LOC106329104,
LOC106339658, LOC106338537, LOC106303677, LOC106295964, LOC106343509, LOC106296562, LOC106335767, LOC106313933, LOC106315298, LOC106299405, LOC106337287, LOC106342084, LOC106318757, LOC106299366, LOC106302761, LOC106310275, LOC106295870, LOC106311698, LOC106337689, LOC106344044, LOC106325121, LOC106315522, LOC106296722, LOC106310667, LOC106311515,
LOC106315977, LOC106323974, LOC106296714, LOC106293829, LOC106341230, LOC106341600, LOC106292266, LOC106301885, LOC106307901, LOC106333564, LOC106308523, LOC106327521, LOC106300338, LOC106334535, LOC106333941, LOC106298434, LOC106340068, LOC106294497, LOC106316302, LOC106343034, LOC106325049, LOC106293507, LOC106343544, LOC106300507, LOC106333167,
LOC106301467, LOC106310040, LOC106318097, LOC106299556, LOC106342603, LOC106335760, LOC106326596, LOC106320765, LOC106292591, LOC106297160, LOC106301196, LOC106305272, LOC106341678, LOC106313140, LOC106310143, LOC106302931, LOC106296237, LOC106314075, LOC106323176, LOC106334011, LOC106332172, LOC106328078, LOC106306216, LOC106310523, LOC106329808,
LOC106342532, LOC106318100, LOC106342108, LOC106303359, LOC106328081, LOC106299907, LOC106331266, LOC106315296, LOC106343601, LOC106307957, LOC106307910, LOC106303447, LOC106308777, LOC106324744, LOC106305286, LOC106296556, LOC106330480, LOC106316243, LOC106334169, LOC106328945, LOC106341270, LOC106327367, LOC106341486, LOC106334948, LOC106297614,
LOC106316786, LOC106311901, LOC106307365, LOC106344584, LOC106344780, LOC106310916, LOC106319804, LOC106298685, LOC106313788, LOC106317836, LOC106319248, LOC106294100, LOC106294698, LOC106304042, LOC106319658, LOC106344583, LOC106335608, LOC106337376, LOC106301983, LOC106308394, LOC106312247, LOC106306697, LOC106308025, LOC106321425, LOC106295614,
LOC106320847, LOC106335228, LOC106339894, LOC106294657, LOC106303644, LOC106295381, LOC106302935, LOC106310843, LOC106330062, LOC106304271, LOC106326932, LOC106327313, LOC106330641, LOC106343667, LOC106299544, LOC106337824, LOC106342007, LOC106322634, LOC106306439, LOC106340538, LOC106330901, LOC106333583, LOC106309391, LOC106318690, LOC106292614,
LOC106293750, LOC106330820, LOC106337371, LOC106338171, LOC106306965, LOC106300224, LOC106334140, LOC106326976, LOC106333002, LOC106333149, LOC106342985, LOC106302013, LOC106339406, LOC106327939, LOC106318614, LOC106295497, LOC106340298, LOC106301314, LOC106303007, LOC106335282, LOC106292856, LOC106342132, LOC106296333, TRNAF-GAA, LOC106331850,
LOC106301457, LOC106338830, LOC106336548, LOC106337126, LOC106326842, LOC106332311, LOC106311130, LOC106326876, LOC106304526, LOC106337835, LOC106313819, LOC106292764, LOC106318429, LOC106331327, LOC106303784, LOC106294953, LOC106299755, LOC106343757, LOC106331121, LOC106309797, LOC106335625, LOC106335739, LOC106298930, LOC106308850, LOC106324650,
LOC106313537, LOC106294816, LOC106293016, LOC106312013, LOC106293943, LOC106329360, LOC106344247, LOC106342894, LOC106294911, LOC106302969, LOC106305735, LOC106307479, LOC106292785, LOC106343949, LOC106309734, LOC106315272, LOC106312453, LOC106344828, LOC106297331, LOC106332579, LOC106297974, LOC106316180, LOC106342971, LOC106305641, LOC106294606,
LOC106295569, LOC106345008, LOC106297892, LOC106300372, LOC106303921, LOC106328162, LOC106314108, LOC106302130, LOC106292965, LOC106328135, LOC106335960, LOC106301905, LOC106343583, LOC106305510, LOC106301411, LOC106306293, LOC106305713, LOC106339574, LOC106305796, LOC106314536, LOC106332646, LOC106311559, LOC106335156, LOC106330162, LOC106344376,
LOC106314543, TRNAI-AAU, LOC106292404, LOC106294538, LOC106305902, LOC106317469, LOC106298926, LOC106333559, LOC106343688, LOC106293478, LOC106296969, LOC106302927, LOC106311840, LOC106343553, LOC106318260, LOC106335652, LOC106327108, LOC106309783, LOC106303273, LOC106305759, LOC106343518, LOC106298737, LOC106344383, LOC106332328, LOC106304381,
LOC106292756, LOC106329648, LOC106300327, LOC106330266, LOC106317925, LOC106338190, LOC106329575, LOC106309625, LOC106302878, LOC106298025, LOC106304109, LOC106332412, LOC106294135, LOC106305219, LOC106293590, LOC106302587, LOC106330093, LOC106318125, LOC106308155, LOC106332674, LOC106311544, LOC106317110, LOC106325222, LOC106327896, LOC106324538,
LOC106321553, LOC106292966, LOC106332302, LOC106313563, LOC106298459, LOC106306612, LOC106334719, LOC106319038, LOC106297044, LOC106334873, LOC106316265, LOC106292317, TRNAK-CUU, LOC106293941, LOC106309562, LOC106333964, LOC106345072, LOC106317572, LOC106292820, LOC106307751, LOC106311347, LOC106311662, LOC106292648, LOC106296357, LOC106343280,
LOC106307169, LOC106292442, LOC106312578, LOC106315600, LOC106328544, LOC106315482, LOC106308046, LOC106343747, LOC106313344, LOC106302228, LOC106303929, LOC106341434, LOC106302533, LOC106330179, LOC106292654, LOC106295022, LOC106303637, LOC106319811, LOC106302509, LOC106320920, LOC106305894, LOC106309608, LOC106311340, LOC106333863, LOC106322115,
LOC106319889, LOC106332624, LOC106315124, LOC106323737, LOC106308016, LOC106300459, LOC106331193, LOC106311465, LOC106315137, LOC106296471, LOC106343735, LOC106333930, LOC106302570, LOC106344019, LOC106342853, LOC106337962, LOC106320990, LOC106338751, LOC106296487, LOC106302858, LOC106307993, LOC106303721, LOC106333779, LOC106292433, LOC106343786,
LOC106306170, LOC106306455, LOC106327459, LOC106307850, LOC106338510, LOC106334239, LOC106293296, LOC106337321, LOC106325041, LOC106335244, LOC106308342, LOC106332767, LOC106338497, LOC106324759, LOC106300876, LOC106344000, LOC106330775, LOC106322712, LOC106297275, LOC106306000, LOC106292543, LOC106313571, LOC106322525, LOC106302146, LOC106341769,
LOC106292593, orf106b, LOC106321236, LOC106302521, LOC106297779, LOC106330102, LOC106319697, LOC106311706, LOC106323164, LOC106341723, LOC106294446, LOC106310003, LOC106341700, LOC106323528, LOC106312437, LOC106300165, LOC106298085, LOC106308724, LOC106310071, LOC106343525, LOC106302682, LOC106304916, LOC106325572, LOC106301079, LOC106328780,
LOC106321957, LOC106309416, LOC106335883, LOC106305032, LOC106318479, LOC106313119, LOC106316398, LOC106313960, LOC106319222, LOC106302637, LOC106297903, LOC106314447, trnI, LOC106336272, LOC106341709, LOC106339281, TRNAE-CUC, LOC106309521, LOC106344308, LOC106293303, LOC106304151, LOC106314808, LOC106322430, LOC106329853, LOC106303563,
LOC106318924, LOC106312819, LOC106309576, LOC106316791, LOC106320414, LOC106315521, LOC106301840, LOC106320896, LOC106296962, LOC106341601, LOC106325999, LOC106318592, LOC106295123, LOC106317873, LOC106345057, LOC106305737, LOC106328739, LOC106344711, LOC106330855, LOC106329264, LOC106309825, LOC106335714, LOC106302021, LOC106306713, LOC106317175,
LOC106292895, LOC106294807, LOC106340894, LOC106339168, LOC106307127, LOC106307558, LOC106326256, LOC106340366, LOC106344838, LOC106325356, LOC106338805, LOC106296463, LOC106319851, LOC106335331, LOC106315585, LOC106328865, LOC106317057, LOC106331202, LOC106325187, LOC106319944, LOC106339399, LOC106297547, LOC106327052, LOC106318045, LOC106331595,
LOC106325372, LOC106342930, LOC106323232, LOC106341156, LOC106329068, LOC106311945, LOC106339256, LOC106336484, LOC106338764, LOC106303044, LOC106294566, LOC106343611, LOC106336250, LOC106324378, LOC106340639, LOC106325495, LOC106321246, LOC106313064, LOC106325337, LOC106296580, LOC106295301, LOC106315487, LOC106299716, LOC106339908, LOC106327057,
LOC106324480, LOC106344893, LOC106313700, LOC106340371, LOC106340985, LOC106315302, LOC106296221, LOC106328476, LOC106320766, LOC106325255, LOC106334564, LOC106299363, LOC106314933, LOC106295085, LOC106302634, LOC106342173, LOC106308461, LOC106343421, LOC106298253, LOC106342731, LOC106310573, LOC106293958, LOC106345027, LOC106316887, LOC106306027,
LOC106304266, LOC106292538, LOC106295441, LOC106335347, LOC106327536, LOC106315247, LOC106294104, TRNAV-CAC
